L-tryptophan biosynthesis in Aliidiomarina minuta

Class: Amino-acid biosynthesis. Proteins placed by automatic annotation (unreviewed entries).

Sub-pathway: L-tryptophan from chorismate
Step 1 of 5: anthranilate synthase (EC 4.1.3.27). Genes: CWE09_05275 (A0A432W852)
  chorismate + L-glutamine = anthranilate + pyruvate + L-glutamate + H(+) [RHEA:21732]
Step 2 of 5: anthranilate phosphoribosyltransferase (EC 2.4.2.18). Genes: trpD (CWE09_05285, A0A432W968)
  N-(5-phospho-beta-D-ribosyl)anthranilate + diphosphate = 5-phospho-alpha-D-ribose 1-diphosphate + anthranilate [RHEA:11768]
Step 4 of 5: indole-3-glycerol-phosphate synthase (EC 4.1.1.48); phosphoribosylanthranilate isomerase (EC 5.3.1.24). Genes: trpF (CWE09_05290, A0A432W7Y7)
  1-(2-carboxyphenylamino)-1-deoxy-D-ribulose 5-phosphate + H(+) = (1S,2R)-1-C-(indol-3-yl)glycerol 3-phosphate + CO2 + H2O [RHEA:23476]
  N-(5-phospho-beta-D-ribosyl)anthranilate = 1-(2-carboxyphenylamino)-1-deoxy-D-ribulose 5-phosphate [RHEA:21540]
Step 5 of 5: tryptophan synthase (EC 4.2.1.20). Genes: trpB (CWE09_05295, A0A432W7S3), trpA (CWE09_05300, A0A432W806)
  (1S,2R)-1-C-(indol-3-yl)glycerol 3-phosphate + L-serine = D-glyceraldehyde 3-phosphate + L-tryptophan + H2O [RHEA:10532]
